CDP-diacylglycerol biosynthesis in Pneumocystis murina B123

Class: Phospholipid metabolism. Proteins placed by automatic annotation (unreviewed entries).

Sub-pathway: CDP-diacylglycerol from sn-glycerol 3-phosphate
Step 3 of 3: phosphatidate cytidylyltransferase (EC 2.7.7.41). Genes: PNEG_02619 (M7NNK7)
  a 1,2-diacyl-sn-glycero-3-phosphate + CTP + H(+) = a CDP-1,2-diacyl-sn-glycerol + diphosphate [RHEA:16229]

Not placed at a step:
Other members. Genes: PNEG_00632 (M7PAY1)
